A KEGG organism pathway
Organism: Burkholderia arboris (Prokaryotes > Bacteria > Betaproteobacteria > Burkholderia)
Genes are placed on KEGG's reference pathway by orthology. The organism may not use every step.

Genes
- htpG (NLX30_13685): molecular chaperone HtpG [K04079]
- NLX30_08360: tRNA-Met [K14230]
- NLX30_12525: tRNA-Met [K14230]
- NLX30_14045: tRNA-Met [K14230]
- NLX30_15445: tRNA-Met [K14230]
- NLX30_33870: tRNA-Ile [K14230]
- dnaK (NLX30_03635): molecular chaperone DnaK [K04043]
- groL (NLX30_04240): chaperonin GroEL [K04077; EC 5.6.1.7]
- groL (NLX30_20155): chaperonin GroEL [K04077; EC 5.6.1.7]
- NLX30_15665: gamma-glutamylcyclotransferase [K07232; EC 4.3.2.7]

The pathway described above: Integrated stress response (ISR) signaling pathway - Burkholderia arboris
KEGG pathway bari04156
Class: Cellular Processes > Cell growth and death
